Protein lipoylation via exogenous pathway in Alkaliphilus pronyensis

Class: Protein modification. Proteins placed by automatic annotation (unreviewed entries).

Sub-pathway: protein N(6)-(lipoyl)lysine from lipoate
Step 1 of 2: lipoate--protein ligase (EC 6.3.1.20). Genes: F8154_07765 (A0A6I0FB22)
  L-lysyl-[lipoyl-carrier protein] + (R)-lipoate + ATP = N(6)-[(R)-lipoyl]-L-lysyl-[lipoyl-carrier protein] + AMP + diphosphate + H(+) [RHEA:49288]
